One subsystem of EMBL GEMs Nocardia cyriacigeorgica GUH 2, a genome-scale metabolic model of Nocardia cyriacigeorgica GUH 2: 11 reactions and 16 genes.
The model file names no subsystems; reactions are grouped by the subsystem or pathway that their identifiers have in BiGG, VMH, KEGG or MetaCyc, so a group may be only a fragment of its pathway.

1. Acetate kinase, EC 2.7.2.15
   Acetate + ATP <=> Acetyl phosphate + ADP  (cytosol)
   Genes: WP_014353384.1

2. Phosphotransacetylase, EC 2.3.1.8
   Acetyl-CoA + Phosphate <=> Acetyl phosphate + CoA  (cytosol)
   Genes: WP_014353385.1

3. Acetyl-CoA synthetase, EC 6.2.1.1
   Acetate + ATP + CoA => Acetyl-CoA + AMP + Diphosphate  (cytosol)
   Genes: WP_014348628.1 or WP_014353027.1

4. Acetaldehyde dehydrogenase (acetylating), EC 1.2.1.10
   Acetaldehyde + CoA + NAD+ <=> Acetyl-CoA + H+ + NADH  (cytosol)
   Genes: WP_086008211.1

5. (S)-Malate:(acceptor) oxidoreductase, EC 1.1.5.4
   FAD + L-Malate => FADH2 + Oxaloacetate  (cytosol)
   Genes: WP_014352026.1

6. D-Lactaldehyde NAD+ oxidoreductase (glutathione-formylating)
   Reduced glutathione + D-Lactaldehyde + NAD+ <=> H+ + (R)-S-Lactoylglutathione + NADH  (cytosol)
   Genes: WP_014349908.1 or WP_014351238.1 or WP_014351329.1

7. L LACD
   L-Lactate + 2 Ferricytochrome c => Pyruvate + 2 Ferrocytochrome c C42H53FeN8O6S2  (cytosol)
   Genes: WP_014351605.1

8. Pyruvate flavodoxin oxidoreductase, EC 1.2.7.-, 1.2.7.1
   CoA + H+ + Pyruvate + Flavodoxin (oxidized) - obsolete => Acetyl-CoA + CO2 + Flavodoxin (reduced) - obsolete  (cytosol)
   Genes: WP_014348958.1 and WP_014351310.1

9. Pyruvate decarboxylase, EC 4.1.1.1
   H+ + Pyruvate => Acetaldehyde + CO2  (cytosol)
   Genes: WP_014350689.1

10. Alcohol dehydrogenase  reverse rxn  acetaldehyde   ethanol, EC 1.1.1.71
   Acetaldehyde + H+ + NADH => Ethanol + NAD+  (cytosol)
   Genes: WP_048833385.1

11. Alcohol dehydrogenase (ethanol), EC 1.1.1.71
   Ethanol + NAD+ <=> Acetaldehyde + H+ + NADH  (cytosol)
   Genes: WP_014349421.1 or WP_014349908.1 or WP_014350972.1 or WP_048833385.1

Subsystem: Pyruvate metabolism